Coenzyme F420 biosynthesis in Streptomyces liangshanensis

Class: Cofactor biosynthesis. Proteins placed by automatic annotation (unreviewed entries).

Member: 2-phospho-L-lactate transferase (EC 2.7.8.28). Genes: fbiA (HA039_21545, A0A6G9H2T2)
  enolpyruvoyl-2-diphospho-5'-guanosine + 7,8-didemethyl-8-hydroxy-5-deazariboflavin = dehydro coenzyme F420-0 + GMP + H(+) [RHEA:27510]
Member: phosphoenolpyruvate guanylyltransferase (EC 2.7.7.105). Genes: cofC (HA039_09235, A0A6G9H8A3)
  phosphoenolpyruvate + GTP + H(+) = enolpyruvoyl-2-diphospho-5'-guanosine + diphosphate [RHEA:30519]
Member: coenzyme F420-0:L-glutamate ligase (EC 6.3.2.31); coenzyme F420-1:gamma-L-glutamate ligase (EC 6.3.2.34); dehydro coenzyme F420 reductase (EC 1.3.8.17). Genes: fbiB (HA039_21540, A0A6G9H238)
  oxidized coenzyme F420-0 + GTP + L-glutamate = oxidized coenzyme F420-1 + GDP + phosphate + H(+) [RHEA:30555]
  oxidized coenzyme F420-1 + GTP + L-glutamate = oxidized coenzyme F420-2 + GDP + phosphate + H(+) [RHEA:30523]
  oxidized coenzyme F420-0 + FMN + H(+) = dehydro coenzyme F420-0 + FMNH2 [RHEA:60360]
